# Pyruvate metabolism - Thermodesulfobium narugense
KEGG pathway tnr00620
Organism: Thermodesulfobium narugense (Prokaryotes > Bacteria > Thermodesulfobiota > Thermodesulfobium)
Derived from the reference map by orthology, which does not show that the pathway is active here.
Only part of this genome's gene assignments is listed here.
Class: Metabolism > Carbohydrate metabolism

## Reactions
  Pyruvate <=> Acetyl-CoA. 2 Reduced ferredoxin + Acetyl-CoA + CO2 + 2 H+ <=> 2 Oxidized ferredoxin + Pyruvate + CoA (R01196, EC 1.2.7.1, 1.2.7.11). Catalysed by pyruvate ferredoxin oxidoreductase alpha subunit: Thena_0494; pyruvate ferredoxin oxidoreductase beta subunit: Thena_0495; pyruvate ferredoxin oxidoreductase delta subunit: Thena_0493; pyruvate ferredoxin oxidoreductase gamma subunit: Thena_0492; 2-oxoglutarate/2-oxoacid ferredoxin oxidoreductase subunit alpha: Thena_0344, Thena_0892, Thena_1091; 2-oxoglutarate/2-oxoacid ferredoxin oxidoreductase subunit beta: Thena_0345, Thena_0893, Thena_1090.
  Enzyme N6-(dihydrolipoyl)lysine <=> Enzyme N6-(lipoyl)lysine. Enzyme N6-(dihydrolipoyl)lysine + NAD+ <=> Enzyme N6-(lipoyl)lysine + NADH + H+ (R07618, EC 1.8.1.4). Catalysed by dihydrolipoyl dehydrogenase: Thena_1146.
  Pyruvate <=> Phosphoenolpyruvate. ATP + Pyruvate + Orthophosphate <=> AMP + Phosphoenolpyruvate + Diphosphate (R00206, EC 2.7.9.1). Catalysed by pyruvate, orthophosphate dikinase: Thena_1490.
  Phosphoenolpyruvate => Pyruvate. ATP + Pyruvate <=> ADP + Phosphoenolpyruvate (R00200, EC 2.7.1.40). Catalysed by pyruvate kinase: Thena_1219.
  Acetyl phosphate => Acetate. Acetyl phosphate + H2O <=> Acetate + Orthophosphate (R00317, EC 3.6.1.7). Catalysed by acylphosphatase: Thena_1807.
  Acetate <=> Acetyl-CoA. ATP + Acetate + CoA <=> ADP + Acetyl-CoA + Orthophosphate (R00229, EC 6.2.1.13). Catalysed by acetate---CoA ligase (ADP-forming): Thena_0341, Thena_1426.
  Acetate <=> Acetyl adenylate. ATP + Acetate <=> Diphosphate + Acetyl adenylate (R00316, EC 6.2.1.1). Catalysed by acetyl-CoA synthetase: Thena_0108, Thena_1015, Thena_1256, Thena_1637.
  Acetyl adenylate <=> Acetyl-CoA. Acetyl adenylate + CoA <=> AMP + Acetyl-CoA (R00236, EC 6.2.1.1). Catalysed by acetyl-CoA synthetase: Thena_0108, Thena_1015, Thena_1256, Thena_1637.
  Acetyl-CoA => (R)-2-Hydroxybutane-1,2,4-tricarboxylate. Acetyl-CoA + H2O + 2-Oxoglutarate <=> (R)-2-Hydroxybutane-1,2,4-tricarboxylate + CoA (R00271, EC 2.3.3.14). Catalysed by homocitrate synthase NifV: Thena_0289, Thena_0491.
  (S)-Malate <=> Pyruvate. (S)-Malate + NAD+ <=> Pyruvate + CO2 + NADH + H+ (R00214, EC 1.1.1.38). Catalysed by malate dehydrogenase (oxaloacetate-decarboxylating): Thena_0189.
  Pyruvate => Oxaloacetate. ATP + Pyruvate + HCO3- <=> ADP + Orthophosphate + Oxaloacetate (R00344, EC 6.4.1.1). Catalysed by pyruvate carboxylase: Thena_1584.
  Acetyl-CoA => Malonyl-CoA. ATP + Acetyl-CoA + HCO3- <=> ADP + Orthophosphate + Malonyl-CoA (R00742, EC 6.4.1.2). Catalysed by acetyl-CoA carboxylase, biotin carboxylase subunit: Thena_0118; acetyl-CoA carboxylase carboxyl transferase subunit alpha: Thena_1354; acetyl-CoA carboxylase carboxyl transferase subunit beta: Thena_1355.
  Acetyl-CoA => alpha-Isopropylmalate. alpha-Isopropylmalate + CoA <=> Acetyl-CoA + 3-Methyl-2-oxobutanoic acid + H2O (R01213, EC 2.3.3.13). Catalysed by 2-isopropylmalate synthase: Thena_0568, Thena_1763.
  Oxaloacetate <=> Phosphoenolpyruvate. ATP + Oxaloacetate <=> ADP + Phosphoenolpyruvate + CO2 (R00341, EC 4.1.1.49). Catalysed by phosphoenolpyruvate carboxykinase (ATP): Thena_0476.
  Phosphoenolpyruvate => Pyruvate. Nucleoside triphosphate + Pyruvate <=> NDP + Phosphoenolpyruvate (R02320, EC 2.7.1.40). Catalysed by pyruvate kinase: Thena_1219.
  (S)-Malate <=> Fumarate. (S)-Malate <=> Fumarate + H2O (R01082, EC 4.2.1.2). Catalysed by fumarate hydratase subunit alpha: Thena_0195; fumarate hydratase subunit beta: Thena_1605.
  Acetaldehyde <=> Acetate. Acetaldehyde + NAD+ + H2O <=> Acetate + NADH + H+ (R00710, EC 1.2.1.3). Catalysed by aldehyde dehydrogenase (NAD+): Thena_0877.
  Ethanol <=> Acetaldehyde. Ethanol + NAD+ <=> Acetaldehyde + NADH + H+ (R00754, EC 1.1.1.1). Catalysed by alcohol dehydrogenase, propanol-preferring: Thena_0865.
  (R)-S-Lactoylglutathione => (R)-Lactate. (R)-S-Lactoylglutathione + H2O <=> Glutathione + (R)-Lactate (R01736, EC 3.1.2.6). Catalysed by hydroxyacylglutathione hydrolase: Thena_0965.

## Modules complete in this genome
  Pyruvate oxidation, pyruvate => acetyl-CoA (M00307)
